698961.3 (emmamglass/bacterialvaginosis_interactions): Propanoate metabolism
Organism: Gardnerella bretellae
4 reactions and 4 genes.
The model file names no subsystems; reactions are grouped by the subsystem or pathway that their identifiers have in BiGG, VMH, KEGG or MetaCyc, so a group may be only a fragment of its pathway.
The model names genes by KEGG entries, such as gva:HMPREF0424_0663. These are probably homologs, not this organism's own genes.

1. 2-Hydroxybutyrate:NAD+ oxidoreductase (rxn00741_c), EC 1.1.1.27
   2-Hydroxybutyrate + NAD <=> NADH + H+ + 2-Oxobutyrate  (cytosol)
   Genes: gva:HMPREF0424_0663

2. 2-Oxobutanoate formate lyase (rxn35425_c), EC 2.3.1.-, 2.3.1.54
   CoA + 2-Oxobutyrate <=> Propionyl-CoA + Formate  (cytosol)
   Genes: gvg:HMPREF0421_20633

3. PTAALT-RXN (rxn28107_c), EC 2.3.1.-, 2.3.1.222, 2.3.1.8
   Phosphate + Propionyl-CoA <=> Propionyl phosphate + CoA  (cytosol)
   Genes: gva:HMPREF0424_0624

4. ATP:propanoate phosphotransferase (rxn28091_c), EC 2.7.2.1, 2.7.2.15
   Propionate + ATP <=> ADP + Propionyl phosphate  (cytosol)
   Genes: gva:HMPREF0424_0623

Genes: gvg:HMPREF0421_20633, gva:HMPREF0424_0624, gva:HMPREF0424_0663, gva:HMPREF0424_0623